A KEGG organism pathway
Organism: Klebsiella huaxiensis (Prokaryotes > Bacteria > Enterobacteria > Klebsiella)
Derived from the reference map by orthology, which does not show that the pathway is active here.

[Reactions]
- L-Selenocysteine => L-Alanine + Hydrogen selenide. L-Selenocysteine + Reduced acceptor <=> Hydrogen selenide + L-Alanine + Acceptor (R03599, EC 4.4.1.16). Catalysed by cysteine desulfurase / selenocysteine lyase: sufS (DA718_12010).
- Hydrogen selenide => Selenophosphoric acid. ATP + Hydrogen selenide + H2O <=> AMP + Selenophosphoric acid + Orthophosphate (R03595, EC 2.7.9.3). Catalysed by selenide, water dikinase: selD (DA718_16590).
- L-Seryl-tRNA(Sec) + Selenophosphoric acid => L-Selenocysteinyl-tRNA(Sec). L-Seryl-tRNA(Sec) + Selenophosphoric acid <=> L-Selenocysteinyl-tRNA(Sec) + Orthophosphate (R08219, EC 2.9.1.1). Catalysed by L-seryl-tRNA(Ser) seleniumtransferase: DA718_00315, DA718_25860.
- Selenate => Adenylyl selenate. ATP + Selenate <=> Diphosphate + Adenylyl selenate (R04929, EC 2.7.7.4). Catalysed by sulfate adenylyltransferase subunit 1: cysN (DA718_05910); sulfate adenylyltransferase subunit 2: cysD (DA718_05905).
- Se-Methyl-L-selenocysteine => Methaneselenol. Se-Methyl-L-selenocysteine + H2O <=> Pyruvate + Ammonia + Methaneselenol (R09366, EC 4.4.1.1). Catalysed by cystathionine gamma-lyase: DA718_04315, DA718_12445.
- L-Selenocysteine => L-Selenocystathionine. O-Phosphorylhomoserine + L-Selenocysteine <=> L-Selenocystathionine + Orthophosphate (R04944, EC 2.5.1.48). Catalysed by cystathionine gamma-synthase: DA718_28815.
- L-Selenocystathionine => Selenohomocysteine. L-Selenocystathionine + H2O <=> Selenohomocysteine + Ammonia + Pyruvate (R04941, EC 4.4.1.13). Catalysed by cysteine-S-conjugate beta-lyase: metC (DA718_04240), metC (DA718_18075), metC (DA718_24845); cysteine-S-conjugate beta-lyase: DA718_13150.
- Selenohomocysteine => L-Selenomethionine. Selenohomocysteine + 5-Methyltetrahydropteroyltri-L-glutamate <=> L-Selenomethionine + Tetrahydropteroyltri-L-glutamate (R09365, EC 2.1.1.13, 2.1.1.14). Catalysed by 5-methyltetrahydrofolate--homocysteine methyltransferase: metH (DA718_27700); 5-methyltetrahydropteroyltriglutamate--homocysteine methyltransferase: DA718_15415, metE (DA718_28220).
- L-Selenomethionine => Methaneselenol. L-Selenomethionine + H2O <=> Methaneselenol + Ammonia + 2-Oxobutanoate (R04770, EC 4.4.1.1). Catalysed by cystathionine gamma-lyase: DA718_04315, DA718_12445.
- L-Selenomethionine => Selenomethionyl-tRNA(Met). ATP + L-Selenomethionine + tRNA(Met) <=> AMP + Diphosphate + Selenomethionyl-tRNA(Met) (R04773, EC 6.1.1.10). Catalysed by methionyl-tRNA synthetase: DA718_09295.
- L-Selenocysteine => L-Selenocystathionine. O-Succinyl-L-homoserine + L-Selenocysteine <=> L-Selenocystathionine + Succinate (R04946, EC 2.5.1.48). Catalysed by cystathionine gamma-synthase: DA718_28815.
- Selenate => Selenite. Selenite + H2O + Ferricytochrome c <=> Selenate + Ferrocytochrome c (R07229, EC 1.97.1.9). Catalysed by putative selenate reductase: ygfK (DA718_04840); putative selenate reductase molybdopterin-binding subunit: DA718_04825; putative selenate reductase FAD-binding subunit: DA718_04830.
- Selenite => Hydrogen selenide. Hydrogen selenide + 3 NADP+ + 3 H2O <=> Selenite + 3 NADPH + 5 H+ (R03596, EC 1.8.1.9). Catalysed by thioredoxin reductase (NADPH): DA718_18690.
- Methylselenic acid => Methaneselenol. 2 NADPH + 2 H+ + Methylselenic acid <=> 2 NADP+ + 2 H2O + Methaneselenol (R09372, EC 1.8.1.9). Catalysed by thioredoxin reductase (NADPH): DA718_18690.

[Other genes on the map]
- DA718_13525: dimethyl sulfoxide reductase subunit

This pathway is Selenocompound metabolism - Klebsiella huaxiensis.
KEGG pathway klw00450
Class: Metabolism > Metabolism of other amino acids
